A KEGG organism pathway
Organism: Limnobacter profundi (Prokaryotes > Bacteria > Betaproteobacteria > Limnobacter)
The steps and any description are KEGG's general ones. This genome's genes are matched to them by orthology.

Reactions
* Acyl-CoA + Acetyl-CoA => 3-Oxoacyl-CoA. Acyl-CoA + Acetyl-CoA <=> CoA + 3-Oxoacyl-CoA (R00391, EC 2.3.1.16). Catalysed by acetyl-CoA acyltransferase: HKT17_10190.
* Butanoyl-CoA + Acetyl-CoA => 3-Oxohexanoyl-CoA. Acetyl-CoA + Butanoyl-CoA <=> CoA + 3-Oxohexanoyl-CoA (R01177, EC 2.3.1.16). Catalysed by acetyl-CoA acyltransferase: HKT17_10190.
* Hexanoyl-CoA + Acetyl-CoA => 3-Oxooctanoyl-CoA. Hexanoyl-CoA + Acetyl-CoA <=> CoA + 3-Oxooctanoyl-CoA (R04747, EC 2.3.1.16). Catalysed by acetyl-CoA acyltransferase: HKT17_10190.
* Octanoyl-CoA + Acetyl-CoA => 3-Oxodecanoyl-CoA. Octanoyl-CoA + Acetyl-CoA <=> CoA + 3-Oxodecanoyl-CoA (R03778, EC 2.3.1.16). Catalysed by acetyl-CoA acyltransferase: HKT17_10190.
* Decanoyl-CoA + Acetyl-CoA => 3-Oxododecanoyl-CoA. Decanoyl-CoA + Acetyl-CoA <=> CoA + 3-Oxododecanoyl-CoA (R04742, EC 2.3.1.16). Catalysed by acetyl-CoA acyltransferase: HKT17_10190.
* Lauroyl-CoA + Acetyl-CoA => 3-Oxotetradecanoyl-CoA. Lauroyl-CoA + Acetyl-CoA <=> CoA + 3-Oxotetradecanoyl-CoA (R03858, EC 2.3.1.16). Catalysed by acetyl-CoA acyltransferase: HKT17_10190.
* Tetradecanoyl-CoA + Acetyl-CoA => 3-Oxopalmitoyl-CoA. Tetradecanoyl-CoA + Acetyl-CoA <=> CoA + 3-Oxopalmitoyl-CoA (R03991, EC 2.3.1.16). Catalysed by acetyl-CoA acyltransferase: HKT17_10190.

The pathway described above: Fatty acid elongation - Limnobacter profundi
KEGG pathway limn00062
Class: Metabolism > Lipid metabolism
